Arginine biosynthesis in Fuerstiella marisgermanici NH11

Genome GCF_001983935.1 (Planctomycetota); 12 of 12 orthologous groups present.

- ArgA, N-acetylglutamate synthase (COG1246; EC 2.3.1.1): Fuma_RS25120 (WP_077026542.1, 145 aa)
- ArgJ, Glutamate N-acetyltransferase (ornithine transacetylase) (COG1364; EC 2.3.1.1;EC 2.3.1.35): Fuma_RS31555 (WP_077027616.1, 405 aa)
- ArgB, N-acetylglutamate kinase (COG0548; EC 2.7.2.8): Fuma_RS33105 (WP_077027886.1, 291 aa)
- ArgC, N-acetyl-gamma-glutamylphosphate reductase (COG0002; EC 1.2.1.38): Fuma_RS31550 (WP_077027615.1, 338 aa)
- ArgD, Acetylornithine aminotransferase (COG0160; EC 2.6.1.11): Fuma_RS25475 (WP_077026598.1, 420 aa), Fuma_RS31995 (WP_077027687.1, 466 aa)
- ArgD, Acetylornithine aminotransferase (COG4992; EC 2.6.1.11;EC 2.6.1.17): Fuma_RS19120 (WP_077025537.1, 402 aa)
- ArgE, Acetylornithine deacetylase (COG0624; EC 3.5.1.16): Fuma_RS06105 (WP_077028138.1, 457 aa), Fuma_RS19845 (WP_077025651.1, 401 aa), Fuma_RS31255 (WP_083732672.1, 377 aa)
- CarA, Carbamoylphosphate synthase small subunit (COG0505; EC 6.3.5.5): Fuma_RS29720 (WP_077027310.1, 379 aa)
- CarB, Carbamoylphosphate synthase large subunit (COG0458; EC 6.3.5.5): Fuma_RS12115 (WP_077024373.1, 1087 aa)
- ArgF, Ornithine carbamoyltransferase (COG0078; EC 2.1.3.3): Fuma_RS21910 (WP_077026005.1, 305 aa)
- ArgG, Argininosuccinate synthase (COG0137; EC 6.3.4.5): Fuma_RS32880 (WP_077027848.1, 405 aa)
- ArgH, Argininosuccinate lyase (COG0165; EC 4.3.2.1): Fuma_RS05255 (WP_077028118.1, 457 aa)
